A KEGG organism pathway
Organism: Microbulbifer pacificus (Prokaryotes > Bacteria > other Gammaproteobacteria > Microbulbifer)
Derived from the reference map by orthology, which does not show that the pathway is active here.

## Reaction sequence 1
(1) L-Serine <=> O-Acetyl-L-serine. L-Serine + Acetyl-CoA <=> O-Acetyl-L-serine + CoA (R00586, EC 2.3.1.30). Catalysed by serine O-acetyltransferase: cysE (R5R33_05090), cysE (R5R33_10995).
(2) O-Acetyl-L-serine + Hydrogen sulfide => L-Cysteine. O-Acetyl-L-serine + Hydrogen sulfide <=> L-Cysteine + Acetate (R00897, EC 2.5.1.47). Catalysed by cysteine synthase: cysK (R5R33_10540).

## Reaction sequence 2 (genes listed for only part of it)
(1) L-Aspartate => 4-Phospho-L-aspartate. ATP + L-Aspartate <=> ADP + 4-Phospho-L-aspartate (R00480, EC 2.7.2.4). Catalysed by aspartate kinase: R5R33_03365, R5R33_12605.
(2) 4-Phospho-L-aspartate => L-Aspartate 4-semialdehyde. L-Aspartate 4-semialdehyde + Orthophosphate + NADP+ <=> 4-Phospho-L-aspartate + NADPH + H+ (R02291, EC 1.2.1.11). Catalysed by aspartate-semialdehyde dehydrogenase: R5R33_04075, asd (R5R33_04080).
(3) L-Aspartate 4-semialdehyde <=> L-Homoserine. L-Homoserine + NAD+ <=> L-Aspartate 4-semialdehyde + NADH + H+ (R01773, EC 1.1.1.3). Catalysed by homoserine dehydrogenase: R5R33_03435. Alternatively: L-Homoserine + NADP+ <=> L-Aspartate 4-semialdehyde + NADPH + H+ (R01775, EC 1.1.1.3). Catalysed by homoserine dehydrogenase: R5R33_03435.
(4) L-Homoserine <=> O-Succinyl-L-homoserine. Succinyl-CoA + L-Homoserine <=> CoA + O-Succinyl-L-homoserine (R01777, EC 2.3.1.46). Catalysed by homoserine O-acetyltransferase/O-succinyltransferase: R5R33_08605.
(5) O-Succinyl-L-homoserine => L-Cystathionine. Reaction R03260. No gene is listed for this step.
(6) From the product of step 3: L-Homoserine => O-Phospho-L-homoserine. Reaction R01771. No gene is listed for this step.
(7) O-Phospho-L-homoserine => L-Cystathionine. Reaction R13363. No gene is listed for this step.
(8) L-Cystathionine => L-Homocysteine. Reaction R01286. No gene is listed for this step.
(9) L-Homocysteine => L-Methionine. 5-Methyltetrahydrofolate + L-Homocysteine <=> Tetrahydrofolate + L-Methionine (R00946, EC 2.1.1.13). Catalysed by 5-methyltetrahydrofolate--homocysteine methyltransferase: metH (R5R33_01065). Alternatively: 5-Methyltetrahydropteroyltri-L-glutamate + L-Homocysteine <=> Tetrahydropteroyltri-L-glutamate + L-Methionine (R04405, EC 2.1.1.14). Catalysed by 5-methyltetrahydropteroyltriglutamate--homocysteine methyltransferase: metE (R5R33_14060), R5R33_01575.

## Reaction sequence 3 (genes listed for only part of it)
(1) L-Methionine => S-Adenosyl-L-methionine. Orthophosphate + Diphosphate + S-Adenosyl-L-methionine <=> ATP + L-Methionine + H2O (R00177, EC 2.5.1.6). Catalysed by S-adenosylmethionine synthetase: metK (R5R33_11380), metK (R5R33_01600).
(2) S-Adenosyl-L-methionine => S-Adenosyl-L-homocysteine. Reaction R04858. No gene is listed for this step.
(3) S-Adenosyl-L-homocysteine => L-Homocysteine. S-Adenosyl-L-homocysteine + H2O <=> Adenosine + L-Homocysteine (R00192, EC 3.13.2.1). Catalysed by adenosylhomocysteinase: ahcY (R5R33_11375), ahcY (R5R33_01595).
(4) L-Serine + L-Homocysteine => L-Cystathionine. Reaction R01290. No gene is listed for this step.

## Further reactions
  5'-Methylthioadenosine => S-Methyl-5-thio-D-ribose 1-phosphate. 5'-Methylthioadenosine + Orthophosphate <=> Adenine + S-Methyl-5-thio-D-ribose 1-phosphate (R01402, EC 2.4.2.28). Catalysed by purine-nucleoside/S-methyl-5'-thioadenosine phosphorylase / adenosine deaminase: pgeF (R5R33_05980).
  5'-Methylthioadenosine => 5'-S-Methyl-5'-thioinosine. 5'-Methylthioadenosine + H2O <=> 5'-S-Methyl-5'-thioinosine + Ammonia (R09660, EC 3.5.4.31). Catalysed by 5-methylthioadenosine/S-adenosylhomocysteine deaminase: R5R33_02330.
  S-Inosyl-L-homocysteine => S-Adenosyl-L-homocysteine. S-Adenosyl-L-homocysteine + H2O <=> S-Inosyl-L-homocysteine + Ammonia (R00193, EC 3.5.4.28). Catalysed by 5-methylthioadenosine/S-adenosylhomocysteine deaminase: R5R33_02330.
  L-Homoserine => O-Acetyl-L-homoserine. Acetyl-CoA + L-Homoserine <=> CoA + O-Acetyl-L-homoserine (R01776, EC 2.3.1.31). Catalysed by homoserine O-acetyltransferase/O-succinyltransferase: R5R33_08605.
  2-Oxobutanoate <=> (S)-2-Aminobutanoate. (S)-2-Aminobutanoate + 2-Oxoglutarate <=> 2-Oxobutanoate + L-Glutamate (R10991, EC 2.6.1.42). Catalysed by branched-chain amino acid aminotransferase: R5R33_05650, R5R33_12080.
  (S)-2-Aminobutanoate => gamma-L-Glutamyl-L-2-aminobutyrate. ATP + L-Glutamate + (S)-2-Aminobutanoate <=> ADP + Orthophosphate + gamma-L-Glutamyl-L-2-aminobutyrate (R10993, EC 6.3.2.2). Catalysed by glutamate---cysteine ligase: gshA (R5R33_10130).
  gamma-L-Glutamyl-L-2-aminobutyrate => Ophthalmate. ATP + gamma-L-Glutamyl-L-2-aminobutyrate + Glycine <=> ADP + Orthophosphate + Ophthalmate (R10994, EC 6.3.2.3). Catalysed by glutathione synthase: gshB (R5R33_08505).
  O-Succinyl-L-homoserine => L-Homocysteine. O-Succinyl-L-homoserine + Hydrogen sulfide <=> L-Homocysteine + Succinate (R01288, EC 2.5.1.-). Catalysed by O-succinylhomoserine sulfhydrylase: R5R33_04020.
  3-Sulfino-L-alanine => 3-Sulfinylpyruvate. 3-Sulfino-L-alanine + 2-Oxoglutarate <=> 3-Sulfinylpyruvate + L-Glutamate (R02619, EC 2.6.1.1). Catalysed by aspartate aminotransferase: R5R33_01450.
  Mercaptopyruvate => Pyruvate. Mercaptopyruvate + Thioredoxin <=> Hydrogen sulfide + Pyruvate + Thioredoxin disulfide (R03105, EC 2.8.1.2). Catalysed by thiosulfate/3-mercaptopyruvate sulfurtransferase: R5R33_08400, R5R33_01175.
  L-Cysteine <=> Mercaptopyruvate. L-Cysteine + 2-Oxoglutarate <=> Mercaptopyruvate + Glutamate (R00896, EC 2.6.1.1). Catalysed by aspartate aminotransferase: R5R33_01450.
  L-Cysteate <=> 3-Sulfopyruvate. L-Cysteate + 2-Oxoglutarate <=> 3-Sulfopyruvate + L-Glutamate (R02433, EC 2.6.1.1). Catalysed by aspartate aminotransferase: R5R33_01450.
  L-Cysteine <=> D-Cysteine (R00903, EC 5.1.1.10). Catalysed by amino-acid racemase: R5R33_08935.
  D-Cysteine => Pyruvate. D-Cysteine + H2O <=> Hydrogen sulfide + Ammonia + Pyruvate (R01874, EC 4.4.1.15). Catalysed by D-cysteine desulfhydrase: R5R33_00710.
  L-Serine => Dehydroalanine. L-Serine <=> Dehydroalanine + H2O (R00590, EC 4.3.1.17). Catalysed by L-serine dehydratase: R5R33_01225.
  O-Phospho-L-serine <=> 3-Phosphonooxypyruvate. O-Phospho-L-serine + 2-Oxoglutarate <=> 3-Phosphonooxypyruvate + L-Glutamate (R04173, EC 2.6.1.52). Catalysed by phosphoserine aminotransferase: serC (R5R33_02320).
  3-Phosphonooxypyruvate <=> 3-Phospho-D-glycerate. 3-Phospho-D-glycerate + NAD+ <=> 3-Phosphonooxypyruvate + NADH + H+ (R01513, EC 1.1.1.95). Catalysed by D-3-phosphoglycerate dehydrogenase / 2-oxoglutarate reductase: serA (R5R33_11545).
  O-Phospho-L-serine => L-Cysteine. O-Phospho-L-serine + Hydrogen sulfide <=> L-Cysteine + Orthophosphate (R07274, EC 2.5.1.47). Catalysed by cysteine synthase: cysK.
  1-Aminocyclopropane-1-carboxylate => 2-Oxobutanoate. 1-Aminocyclopropane-1-carboxylate + H2O <=> 2-Oxobutanoate + Ammonia (R00997, EC 3.5.99.7). Catalysed by 1-aminocyclopropane-1-carboxylate deaminase: R5R33_17115.
  O-Acetyl-L-serine => S-Sulfo-L-cysteine. O-Acetyl-L-serine + Thiosulfate <=> S-Sulfo-L-cysteine + Acetate (R03132, EC 2.5.1.144). Catalysed by S-sulfo-L-cysteine synthase (O-acetyl-L-serine-dependent): cysM (R5R33_02605).
  L-Methionine S-oxide => L-Methionine. L-Methionine + Thioredoxin disulfide + H2O <=> L-Methionine S-oxide + Thioredoxin (R02025, EC 1.8.4.14). Catalysed by L-methionine (R)-S-oxide reductase: R5R33_17040.
  (2R)-3-Sulfolactate <=> 3-Sulfopyruvate. (2R)-3-Sulfolactate + NAD+ <=> 3-Sulfopyruvate + NADH + H+ (R07136, EC 1.1.1.37). Catalysed by malate dehydrogenase: R5R33_00740.

The pathway described above: Cysteine and methionine metabolism - Microbulbifer pacificus
KEGG pathway mpaf00270
Class: Metabolism > Amino acid metabolism

Cysteine and methionine are sulfur-containing amino acids. Cysteine is synthesized from serine through different pathways in different organism groups. In bacteria and plants, cysteine is converted from serine (via acetylserine) by transfer of hydrogen sulfide. In animals, methionine-derived homocysteine is used as sulfur source and its condensation product with serine (cystathionine) is converted to cysteine. Cysteine is metabolized to pyruvate in multiple routes. Methionine is an essential amino acid, which animals cannot synthesize. In bacteria and plants, methionine is synthesized from aspartate. S-Adenosylmethionine (SAM), synthesized from methionine and ATP, is a methyl group donor in many important transfer reactions including DNA methylation for regulation of gene expression. SAM may also be used to regenerate methionine in the methionine salvage pathway.

## Modules complete in this genome
  Cysteine biosynthesis, serine => cysteine (M00021)
